One subsystem of Gut microbiome atlas model msp_0433, a genome-scale metabolic model of unclassified Lachnospiraceae (metagenomic species pangenome msp_0433): 51 reactions.
The model file names no subsystems; reactions are grouped by the subsystem or pathway that their identifiers have in BiGG, VMH, KEGG or MetaCyc, so a group may be only a fragment of its pathway.

1. UDPglucose pyrophosphohydrolase, EC 3.6.1.8, 3.6.1.9, 3.6.1.45
   H2O + UDP-glucose -> Glucose-1-phosphate + UMP  (cytosol)

2. ATP:nucleoside-phosphate phosphotransferase, EC 2.7.4.4, 2.7.4.14, 2.7.4.22, 2.7.4.-
   ATP + UMP <-> ADP + UDP  (cytosol)

3. Uridine 5'-monophosphate phosphohydrolase, EC 3.1.3.5, 3.1.3.5
   H2O + UMP -> Phosphate + H+ + Uridine  (cytosol)

4. ATP:uridine 5'-phosphotransferase, EC 2.7.1.48
   ATP + Uridine -> ADP + UMP  (cytosol)

5. Orotidine-5'-phosphate carboxy-lyase, EC 4.1.1.23
   H+ + Orotidylic acid <-> CO2 + UMP  (cytosol)

6. UTP:uridine 5'-phosphotransferase, EC 2.7.1.48
   UTP + Uridine -> UDP + UMP  (cytosol)

7. GTP:uridine 5'-phosphotransferase, EC 2.7.1.48
   GTP + Uridine -> GDP + UMP  (cytosol)

8. ITP:uridine 5'-phosphotransferase, EC 2.7.1.48
   ITP + Uridine -> IDP + UMP  (cytosol)

9. Uridine:orthophosphate ribosyltransferase, EC 2.4.2.2, 2.4.2.3
   Phosphate + H+ + Uridine <-> Uracil + Ribose 1-phosphate  (cytosol)

10. UMP:pyrophosphate phosphoribosyltransferase, EC 2.4.2.9
   Uracil + PRPP -> PPi + UMP  (cytosol)

11. deoxyuridine:orthophosphate 2-deoxy-D-ribosyltransferase, EC 2.4.2.1, 2.4.2.4, 2.4.2.23, 2.4.2.2
   Phosphate + H+ + Deoxyuridine <-> Uracil + deoxyribose-1-phosphate  (cytosol)

12. Thymidine:orthophosphate deoxyribosyltransferase, EC 2.4.2.4
   Phosphate + H+ + Thymidine <-> Thymine + deoxyribose-1-phosphate  (cytosol)

13. Cytidine:orthophosphate alpha-D-ribosyltransferase, EC 2.4.2.2
   Phosphate + H+ + Cytidine <-> Cytosine + Ribose 1-phosphate  (cytosol)

14. Cytidine-5'-monophosphate phosphoribo(deoxyribo)hydrolase, EC 3.2.2.10
   H2O + CMP <-> ribose-5-phosphate + Cytosine  (cytosol)

15. dGTP:uridine 5'-phosphotransferase, EC 2.7.1.48
   dGTP + Uridine -> UMP + dGDP  (cytosol)

16. dUTP:uridine 5'-phosphotransferase, EC 2.7.1.48
   Uridine + dUTP -> UMP + dUDP  (cytosol)

17. ATP:dTMP phosphotransferase, EC 2.7.4.4, 2.7.4.9
   ATP + dUMP <-> ADP + dUDP  (cytosol)

18. Cytidine-5'-monophosphate phosphohydrolase, EC 3.1.3.5, 3.1.3.5
   H2O + CMP -> Phosphate + H+ + Cytidine  (cytosol)

19. ATP:cytidine 5'-phosphotransferase, EC 2.7.1.48
   ATP + Cytidine -> ADP + CMP  (cytosol)

20. UTP:cytidine 5'-phosphotransferase, EC 2.7.1.48
   UTP + Cytidine -> UDP + CMP  (cytosol)

21. GTP:cytidine 5'-phosphotransferase, EC 2.7.1.48
   GTP + Cytidine -> GDP + CMP  (cytosol)

22. ITP:cytidine 5'-phosphotransferase, EC 2.7.1.48
   ITP + Cytidine -> CMP + IDP  (cytosol)

23. Cytidine aminohydrolase, EC 3.5.4.5
   H2O + H+ + Cytidine -> NH3 + Uridine  (cytosol)

24. dGTP:cytidine 5'-phosphotransferase, EC 2.7.1.48
   dGTP + Cytidine -> CMP + dGDP  (cytosol)

25. dUTP:cytidine 5'-phosphotransferase, EC 2.7.1.48
   dUTP + Cytidine -> CMP + dUDP  (cytosol)

26. ATP:CMP phosphotransferase, EC 2.7.4.14
   ATP + CMP <-> ADP + CDP  (cytosol)

27. Carbon-dioxide:L-glutamine amido-ligase (ADP-forming,, EC 6.3.5.5
   H2O + 2 ATP + L-Glutamine + H2CO3 -> 2 ADP + Phosphate + L-Glutamate + H+ + Carbamoylphosphate  (cytosol)

28. Carbamoyl-phosphate:L-aspartate carbamoyltransferase, EC 2.1.3.2
   L-Aspartate + Carbamoylphosphate -> Phosphate + 2 H+ + N-Carbamoyl-L-aspartate  (cytosol)

29. (S)-Dihydroorotate amidohydrolase, EC 3.5.2.3
   H2O + S-Dihydroorotate <-> H+ + N-Carbamoyl-L-aspartate  (cytosol)

30. N-Carbamoyl-beta-alanine amidohydrolase, EC 3.5.1.6
   H2O + 2 H+ + 3-Ureidopropanoate -> CO2 + NH3 + beta-Alanine  (cytosol)

31. P1,P4-Bis(5'-nucleosyl)-tetraphosphate nucleotidohydrolase, EC 3.6.1.17
   H2O + UppppU -> UTP + UMP  (cytosol)

32. UTP:ammonia ligase(ADP-forming), EC 6.3.4.2
   ATP + NH3 + UTP <-> ADP + Phosphate + CTP + 2 H+  (cytosol)

33. CTP pyrophosphohydrolase, EC 3.6.1.8
   H2O + CTP -> PPi + CMP  (cytosol)

34. UTP:ammonia ligase(ADP-forming), EC 6.3.4.2
   H2O + ATP + L-Glutamine + UTP -> ADP + Phosphate + L-Glutamate + CTP + 2 H+  (cytosol)

35. Uridine triphosphate pyrophosphohydrolase, EC 3.6.1.8, 3.6.1.19
   H2O + UTP -> PPi + UMP  (cytosol)

36. Ribonucleotide reductase: UTP, EC 1.17.4.2
   UTP + trdrd -> H2O + dUTP + trdox  (cytosol)

37. dUTP nucleotidohydrolase, EC 3.6.1.19, 3.6.1.23
   H2O + dUTP -> PPi + dUMP  (cytosol)

38. 5'-nucleotidase (dUMP), EC 3.1.3.5, 3.1.3.5
   H2O + dUMP -> Phosphate + H+ + Deoxyuridine  (cytosol)

39. ATP:deoxyuridine 5'-phosphotransferase, EC 2.7.1.21
   ATP + Deoxyuridine -> ADP + dUMP  (cytosol)

40. (S)-Dihydroorotate:(acceptor) oxidoreductase, EC 1.3.1.14, 1.3.99.11, 1.3.3.2
   NADH + H+ + Orotate -> NAD + S-Dihydroorotate  (cytosol)

41. Orotidine-5'-phosphate:pyrophosphate phosphoribosyltransferase, EC 2.4.2.10
   PRPP + Orotate -> PPi + Orotidylic acid  (cytosol)

42. ATP:dTMP phosphotransferase, EC 2.7.4.12, 2.7.4.9
   ATP + dTMP <-> ADP + dTDP  (cytosol)

43. Deoxycytidine aminohydrolase, EC 3.5.4.14, 3.5.4.5
   H2O + H+ + Deoxycytidine -> NH3 + Deoxyuridine  (cytosol)

44. ATP:pseudouridine 5'-phosphotransferase, EC 2.7.1.83
   ATP + Pseudouridine -> ADP + Pseudouridine 5'-phosphate  (cytosol)

45. 2',3'-Cyclic UMP 3'-nucleotidohydrolase, EC 3.1.4.16
   H2O + 2',3'-Cyclic UMP -> 3'-UMP  (cytosol)

46. Uridine 3'-monophosphate phosphohydrolase, EC 3.1.3.6
   H2O + 3'-UMP -> Phosphate + H+ + Uridine  (cytosol)

47. 2',3'-Cyclic CMP 3'-nucleotidohydrolase, EC 3.1.4.16
   H2O + 2',3'-Cyclic CMP -> 3'-CMP  (cytosol)

48. Cytidine 3'-phosphate phosphohydrolase, EC 3.1.3.6
   H2O + 3'-CMP -> Phosphate + H+ + Cytidine  (cytosol)

49. 3-Ureidoisobutyrate amidohydrolase, EC 3.5.1.6
   H2O + 2 H+ + 3-Ureidoisobutyrate -> CO2 + NH3 + 3-Aminoisobutanoate  (cytosol)

50. TRDR, EC 1.6.4.5, 1.8.1.9
   NADP + trdrd -> NADPH + H+ + trdox  (cytosol)

51. 2'-Deoxyuridine 5'-diphosphate:oxidized-thioredoxin, EC 1.17.4.1
   UDP + trdrd -> H2O + dUDP + trdox  (cytosol)

Subsystem: Pyrimidine metabolism